Regulon: gene26530-v1.0-hybrid targets (part 2 of 2)
Species: Fragaria vesca
Database: PlantRegMap
Method: promoter scan with the factor's binding motif, no further support

Genes with the motif in their promoter, continued:
gene17347-v1.0-hybrid, gene17354-v1.0-hybrid, gene17366-v1.0-hybrid, gene17383-v1.0-hybrid, gene17430-v1.0-hybrid, gene17431-v1.0-hybrid, gene17498-v1.0-hybrid, gene17504-v1.0-hybrid, gene17603-v1.0-hybrid, gene17637-v1.0-hybrid, gene17686-v1.0-hybrid, gene17728-v1.0-hybrid, gene17831-v1.0-hybrid, gene17863-v1.0-hybrid, gene17890-v1.0-hybrid, gene17924-v1.0-hybrid, gene17938-v1.0-hybrid, gene17951-v1.0-hybrid, gene17970-v1.0-hybrid, gene18009-v1.0-hybrid, gene18010-v1.0-hybrid, gene18035-v1.0-hybrid, gene18036-v1.0-hybrid, gene18086-v1.0-hybrid, gene18102-v1.0-hybrid,
gene18118-v1.0-hybrid, gene18157-v1.0-hybrid, gene18169-v1.0-hybrid, gene18185-v1.0-hybrid, gene18225-v1.0-hybrid, gene18251-v1.0-hybrid, gene18252-v1.0-hybrid, gene18290-v1.0-hybrid, gene18314-v1.0-hybrid, gene18323-v1.0-hybrid, gene18332-v1.0-hybrid, gene18367-v1.0-hybrid, gene18420-v1.0-hybrid, gene18430-v1.0-hybrid, gene18450-v1.0-hybrid, gene18482-v1.0-hybrid, gene18492-v1.0-hybrid, gene18504-v1.0-hybrid, gene18519-v1.0-hybrid, gene18520-v1.0-hybrid, gene18525-v1.0-hybrid, gene18529-v1.0-hybrid, gene18530-v1.0-hybrid, gene18615-v1.0-hybrid, gene18632-v1.0-hybrid,
gene18714-v1.0-hybrid, gene18756-v1.0-hybrid, gene18809-v1.0-hybrid, gene18827-v1.0-hybrid, gene18886-v1.0-hybrid, gene18931-v1.0-hybrid, gene19014-v1.0-hybrid, gene19107-v1.0-hybrid, gene19141-v1.0-hybrid, gene19252-v1.0-hybrid, gene19254-v1.0-hybrid, gene19271-v1.0-hybrid, gene19452-v1.0-hybrid, gene19457-v1.0-hybrid, gene19473-v1.0-hybrid, gene19502-v1.0-hybrid, gene19523-v1.0-hybrid, gene19571-v1.0-hybrid, gene19584-v1.0-hybrid, gene19585-v1.0-hybrid, gene19588-v1.0-hybrid, gene19591-v1.0-hybrid, gene19619-v1.0-hybrid, gene19670-v1.0-hybrid, gene19779-v1.0-hybrid,
gene19785-v1.0-hybrid, gene19827-v1.0-hybrid, gene19855-v1.0-hybrid, gene19868-v1.0-hybrid, gene19886-v1.0-hybrid, gene19887-v1.0-hybrid, gene19895-v1.0-hybrid, gene19912-v1.0-hybrid, gene19914-v1.0-hybrid, gene19944-v1.0-hybrid, gene19977-v1.0-hybrid, gene20016-v1.0-hybrid, gene20087-v1.0-hybrid, gene20088-v1.0-hybrid, gene20117-v1.0-hybrid, gene20119-v1.0-hybrid, gene20141-v1.0-hybrid, gene20185-v1.0-hybrid, gene20223-v1.0-hybrid, gene20250-v1.0-hybrid, gene20251-v1.0-hybrid, gene20288-v1.0-hybrid, gene20330-v1.0-hybrid, gene20348-v1.0-hybrid, gene20371-v1.0-hybrid,
gene20383-v1.0-hybrid, gene20413-v1.0-hybrid, gene20419-v1.0-hybrid, gene20421-v1.0-hybrid, gene20457-v1.0-hybrid, gene20458-v1.0-hybrid, gene20462-v1.0-hybrid, gene20503-v1.0-hybrid, gene20524-v1.0-hybrid, gene20525-v1.0-hybrid, gene20572-v1.0-hybrid, gene20587-v1.0-hybrid, gene20592-v1.0-hybrid, gene20600-v1.0-hybrid, gene20610-v1.0-hybrid, gene20736-v1.0-hybrid, gene20737-v1.0-hybrid, gene20738-v1.0-hybrid, gene20762-v1.0-hybrid, gene20806-v1.0-hybrid, gene20807-v1.0-hybrid, gene20855-v1.0-hybrid, gene20856-v1.0-hybrid, gene20925-v1.0-hybrid, gene20948-v1.0-hybrid,
gene20951-v1.0-hybrid, gene20966-v1.0-hybrid, gene20997-v1.0-hybrid, gene21001-v1.0-hybrid, gene21006-v1.0-hybrid, gene21011-v1.0-hybrid, gene21023-v1.0-hybrid, gene21024-v1.0-hybrid, gene21026-v1.0-hybrid, gene21031-v1.0-hybrid, gene21074-v1.0-hybrid, gene21109-v1.0-hybrid, gene21138-v1.0-hybrid, gene21139-v1.0-hybrid, gene21155-v1.0-hybrid, gene21164-v1.0-hybrid, gene21225-v1.0-hybrid, gene21250-v1.0-hybrid, gene21265-v1.0-hybrid, gene21305-v1.0-hybrid, gene21307-v1.0-hybrid, gene21361-v1.0-hybrid, gene21366-v1.0-hybrid, gene21386-v1.0-hybrid, gene21438-v1.0-hybrid,
gene21447-v1.0-hybrid, gene21455-v1.0-hybrid, gene21459-v1.0-hybrid, gene21474-v1.0-hybrid, gene21487-v1.0-hybrid, gene21517-v1.0-hybrid, gene21526-v1.0-hybrid, gene21543-v1.0-hybrid, gene21552-v1.0-hybrid, gene21632-v1.0-hybrid, gene21637-v1.0-hybrid, gene21648-v1.0-hybrid, gene21656-v1.0-hybrid, gene21657-v1.0-hybrid, gene21682-v1.0-hybrid, gene21740-v1.0-hybrid, gene21758-v1.0-hybrid, gene21768-v1.0-hybrid, gene21803-v1.0-hybrid, gene21821-v1.0-hybrid, gene21846-v1.0-hybrid, gene21924-v1.0-hybrid, gene21930-v1.0-hybrid, gene21938-v1.0-hybrid, gene21986-v1.0-hybrid,
gene22003-v1.0-hybrid, gene22004-v1.0-hybrid, gene22010-v1.0-hybrid, gene22014-v1.0-hybrid, gene22075-v1.0-hybrid, gene22079-v1.0-hybrid, gene22086-v1.0-hybrid, gene22116-v1.0-hybrid, gene22170-v1.0-hybrid, gene22194-v1.0-hybrid, gene22236-v1.0-hybrid, gene22250-v1.0-hybrid, gene22264-v1.0-hybrid, gene22265-v1.0-hybrid, gene22315-v1.0-hybrid, gene22327-v1.0-hybrid, gene22329-v1.0-hybrid, gene22398-v1.0-hybrid, gene22445-v1.0-hybrid, gene22466-v1.0-hybrid, gene22467-v1.0-hybrid, gene22540-v1.0-hybrid, gene22552-v1.0-hybrid, gene22566-v1.0-hybrid, gene22679-v1.0-hybrid,
gene22683-v1.0-hybrid, gene22700-v1.0-hybrid, gene22729-v1.0-hybrid, gene22744-v1.0-hybrid, gene22767-v1.0-hybrid, gene22784-v1.0-hybrid, gene22786-v1.0-hybrid, gene22791-v1.0-hybrid, gene22797-v1.0-hybrid, gene22818-v1.0-hybrid, gene22819-v1.0-hybrid, gene22860-v1.0-hybrid, gene22861-v1.0-hybrid, gene22968-v1.0-hybrid, gene22978-v1.0-hybrid, gene22979-v1.0-hybrid, gene23035-v1.0-hybrid, gene23072-v1.0-hybrid, gene23090-v1.0-hybrid, gene23102-v1.0-hybrid, gene23117-v1.0-hybrid, gene23134-v1.0-hybrid, gene23152-v1.0-hybrid, gene23162-v1.0-hybrid, gene23207-v1.0-hybrid,
gene23225-v1.0-hybrid, gene23293-v1.0-hybrid, gene23294-v1.0-hybrid, gene23348-v1.0-hybrid, gene23354-v1.0-hybrid, gene23363-v1.0-hybrid, gene23364-v1.0-hybrid, gene23370-v1.0-hybrid, gene23400-v1.0-hybrid, gene23403-v1.0-hybrid, gene23490-v1.0-hybrid, gene23561-v1.0-hybrid, gene23562-v1.0-hybrid, gene23563-v1.0-hybrid, gene23581-v1.0-hybrid, gene23596-v1.0-hybrid, gene23623-v1.0-hybrid, gene23665-v1.0-hybrid, gene23671-v1.0-hybrid, gene23674-v1.0-hybrid, gene23676-v1.0-hybrid, gene23703-v1.0-hybrid, gene23730-v1.0-hybrid, gene23737-v1.0-hybrid, gene23759-v1.0-hybrid,
gene23760-v1.0-hybrid, gene23796-v1.0-hybrid, gene23797-v1.0-hybrid, gene23810-v1.0-hybrid, gene23827-v1.0-hybrid, gene23846-v1.0-hybrid, gene23856-v1.0-hybrid, gene23904-v1.0-hybrid, gene23920-v1.0-hybrid, gene23946-v1.0-hybrid, gene23951-v1.0-hybrid, gene23970-v1.0-hybrid, gene23975-v1.0-hybrid, gene23977-v1.0-hybrid, gene24011-v1.0-hybrid, gene24032-v1.0-hybrid, gene24034-v1.0-hybrid, gene24051-v1.0-hybrid, gene24075-v1.0-hybrid, gene24076-v1.0-hybrid, gene24094-v1.0-hybrid, gene24108-v1.0-hybrid, gene24124-v1.0-hybrid, gene24143-v1.0-hybrid, gene24146-v1.0-hybrid,
gene24161-v1.0-hybrid, gene24178-v1.0-hybrid, gene24188-v1.0-hybrid, gene24222-v1.0-hybrid, gene24255-v1.0-hybrid, gene24284-v1.0-hybrid, gene24332-v1.0-hybrid, gene24359-v1.0-hybrid, gene24360-v1.0-hybrid, gene24364-v1.0-hybrid, gene24367-v1.0-hybrid, gene24384-v1.0-hybrid, gene24433-v1.0-hybrid, gene24468-v1.0-hybrid, gene24476-v1.0-hybrid, gene24535-v1.0-hybrid, gene24548-v1.0-hybrid, gene24553-v1.0-hybrid, gene24562-v1.0-hybrid, gene24596-v1.0-hybrid, gene24599-v1.0-hybrid, gene24605-v1.0-hybrid, gene24625-v1.0-hybrid, gene24749-v1.0-hybrid, gene24756-v1.0-hybrid,
gene24761-v1.0-hybrid, gene24769-v1.0-hybrid, gene24817-v1.0-hybrid, gene24823-v1.0-hybrid, gene24851-v1.0-hybrid, gene24856-v1.0-hybrid, gene24932-v1.0-hybrid, gene24948-v1.0-hybrid, gene24976-v1.0-hybrid, gene25043-v1.0-hybrid, gene25055-v1.0-hybrid, gene25056-v1.0-hybrid, gene25067-v1.0-hybrid, gene25081-v1.0-hybrid, gene25122-v1.0-hybrid, gene25165-v1.0-hybrid, gene25192-v1.0-hybrid, gene25274-v1.0-hybrid, gene25297-v1.0-hybrid, gene25318-v1.0-hybrid, gene25332-v1.0-hybrid, gene25333-v1.0-hybrid, gene25394-v1.0-hybrid, gene25399-v1.0-hybrid, gene25465-v1.0-hybrid,
gene25475-v1.0-hybrid, gene25476-v1.0-hybrid, gene25478-v1.0-hybrid, gene25488-v1.0-hybrid, gene25503-v1.0-hybrid, gene25533-v1.0-hybrid, gene25546-v1.0-hybrid, gene25558-v1.0-hybrid, gene25606-v1.0-hybrid, gene25612-v1.0-hybrid, gene25675-v1.0-hybrid, gene25686-v1.0-hybrid, gene25748-v1.0-hybrid, gene25756-v1.0-hybrid, gene25769-v1.0-hybrid, gene25802-v1.0-hybrid, gene25805-v1.0-hybrid, gene25845-v1.0-hybrid, gene25851-v1.0-hybrid, gene25856-v1.0-hybrid, gene25865-v1.0-hybrid, gene25932-v1.0-hybrid, gene25974-v1.0-hybrid, gene25976-v1.0-hybrid, gene25984-v1.0-hybrid,
gene25996-v1.0-hybrid, gene26014-v1.0-hybrid, gene26046-v1.0-hybrid, gene26058-v1.0-hybrid, gene26088-v1.0-hybrid, gene26103-v1.0-hybrid, gene26131-v1.0-hybrid, gene26159-v1.0-hybrid, gene26179-v1.0-hybrid, gene26180-v1.0-hybrid, gene26193-v1.0-hybrid, gene26198-v1.0-hybrid, gene26224-v1.0-hybrid, gene26250-v1.0-hybrid, gene26300-v1.0-hybrid, gene26306-v1.0-hybrid, gene26308-v1.0-hybrid, gene26346-v1.0-hybrid, gene26404-v1.0-hybrid, gene26440-v1.0-hybrid, gene26446-v1.0-hybrid, gene26509-v1.0-hybrid, gene26525-v1.0-hybrid, gene26535-v1.0-hybrid, gene26547-v1.0-hybrid,
gene26587-v1.0-hybrid, gene26594-v1.0-hybrid, gene26602-v1.0-hybrid, gene26613-v1.0-hybrid, gene26650-v1.0-hybrid, gene26707-v1.0-hybrid, gene26730-v1.0-hybrid, gene26743-v1.0-hybrid, gene26752-v1.0-hybrid, gene26773-v1.0-hybrid, gene26786-v1.0-hybrid, gene26787-v1.0-hybrid, gene26800-v1.0-hybrid, gene26845-v1.0-hybrid, gene26846-v1.0-hybrid, gene26857-v1.0-hybrid, gene26861-v1.0-hybrid, gene26862-v1.0-hybrid, gene26871-v1.0-hybrid, gene26879-v1.0-hybrid, gene26880-v1.0-hybrid, gene26896-v1.0-hybrid, gene26909-v1.0-hybrid, gene26920-v1.0-hybrid, gene26977-v1.0-hybrid,
gene26983-v1.0-hybrid, gene26991-v1.0-hybrid, gene27019-v1.0-hybrid, gene27031-v1.0-hybrid, gene27032-v1.0-hybrid, gene27034-v1.0-hybrid, gene27045-v1.0-hybrid, gene27058-v1.0-hybrid, gene27084-v1.0-hybrid, gene27128-v1.0-hybrid, gene27137-v1.0-hybrid, gene27150-v1.0-hybrid, gene27151-v1.0-hybrid, gene27173-v1.0-hybrid, gene27177-v1.0-hybrid, gene27189-v1.0-hybrid, gene27209-v1.0-hybrid, gene27210-v1.0-hybrid, gene27248-v1.0-hybrid, gene27275-v1.0-hybrid, gene27318-v1.0-hybrid, gene27378-v1.0-hybrid, gene27397-v1.0-hybrid, gene27400-v1.0-hybrid, gene27437-v1.0-hybrid,
gene27510-v1.0-hybrid, gene27521-v1.0-hybrid, gene27544-v1.0-hybrid, gene27590-v1.0-hybrid, gene27601-v1.0-hybrid, gene27609-v1.0-hybrid, gene27617-v1.0-hybrid, gene27626-v1.0-hybrid, gene27672-v1.0-hybrid, gene27695-v1.0-hybrid, gene27698-v1.0-hybrid, gene27724-v1.0-hybrid, gene27750-v1.0-hybrid, gene27752-v1.0-hybrid, gene27773-v1.0-hybrid, gene27794-v1.0-hybrid, gene27795-v1.0-hybrid, gene27796-v1.0-hybrid, gene27825-v1.0-hybrid, gene27826-v1.0-hybrid, gene27901-v1.0-hybrid, gene27916-v1.0-hybrid, gene27928-v1.0-hybrid, gene27938-v1.0-hybrid, gene27939-v1.0-hybrid,
gene27941-v1.0-hybrid, gene27942-v1.0-hybrid, gene27945-v1.0-hybrid, gene28037-v1.0-hybrid, gene28038-v1.0-hybrid, gene28073-v1.0-hybrid, gene28091-v1.0-hybrid, gene28131-v1.0-hybrid, gene28150-v1.0-hybrid, gene28157-v1.0-hybrid, gene28164-v1.0-hybrid, gene28165-v1.0-hybrid, gene28181-v1.0-hybrid, gene28192-v1.0-hybrid, gene28220-v1.0-hybrid, gene28228-v1.0-hybrid, gene28229-v1.0-hybrid, gene28261-v1.0-hybrid, gene28297-v1.0-hybrid, gene28298-v1.0-hybrid, gene28302-v1.0-hybrid, gene28319-v1.0-hybrid, gene28336-v1.0-hybrid, gene28373-v1.0-hybrid, gene28397-v1.0-hybrid,
gene28419-v1.0-hybrid, gene28421-v1.0-hybrid, gene28431-v1.0-hybrid, gene28432-v1.0-hybrid, gene28459-v1.0-hybrid, gene28522-v1.0-hybrid, gene28524-v1.0-hybrid, gene28525-v1.0-hybrid, gene28567-v1.0-hybrid, gene28575-v1.0-hybrid, gene28595-v1.0-hybrid, gene28603-v1.0-hybrid, gene28661-v1.0-hybrid, gene28684-v1.0-hybrid, gene28710-v1.0-hybrid, gene28716-v1.0-hybrid, gene28739-v1.0-hybrid, gene28775-v1.0-hybrid, gene28854-v1.0-hybrid, gene28857-v1.0-hybrid, gene28871-v1.0-hybrid, gene28908-v1.0-hybrid, gene28913-v1.0-hybrid, gene28919-v1.0-hybrid, gene28929-v1.0-hybrid,
gene28948-v1.0-hybrid, gene28949-v1.0-hybrid, gene28981-v1.0-hybrid, gene28997-v1.0-hybrid, gene29007-v1.0-hybrid, gene29016-v1.0-hybrid, gene29033-v1.0-hybrid, gene29034-v1.0-hybrid, gene29066-v1.0-hybrid, gene29089-v1.0-hybrid, gene29143-v1.0-hybrid, gene29146-v1.0-hybrid, gene29150-v1.0-hybrid, gene29167-v1.0-hybrid, gene29187-v1.0-hybrid, gene29193-v1.0-hybrid, gene29321-v1.0-hybrid, gene29387-v1.0-hybrid, gene29423-v1.0-hybrid, gene29495-v1.0-hybrid, gene29498-v1.0-hybrid, gene29515-v1.0-hybrid, gene29519-v1.0-hybrid, gene29567-v1.0-hybrid, gene29597-v1.0-hybrid,
gene29603-v1.0-hybrid, gene29631-v1.0-hybrid, gene29651-v1.0-hybrid, gene29654-v1.0-hybrid, gene29660-v1.0-hybrid, gene29704-v1.0-hybrid, gene29712-v1.0-hybrid, gene29729-v1.0-hybrid, gene29743-v1.0-hybrid, gene29759-v1.0-hybrid, gene29760-v1.0-hybrid, gene29782-v1.0-hybrid, gene29791-v1.0-hybrid, gene29803-v1.0-hybrid, gene29868-v1.0-hybrid, gene29875-v1.0-hybrid, gene29888-v1.0-hybrid, gene29890-v1.0-hybrid, gene29897-v1.0-hybrid, gene29904-v1.0-hybrid, gene29905-v1.0-hybrid, gene29945-v1.0-hybrid, gene29954-v1.0-hybrid, gene30040-v1.0-hybrid, gene30067-v1.0-hybrid,
gene30082-v1.0-hybrid, gene30091-v1.0-hybrid, gene30092-v1.0-hybrid, gene30117-v1.0-hybrid, gene30146-v1.0-hybrid, gene30152-v1.0-hybrid, gene30183-v1.0-hybrid, gene30241-v1.0-hybrid, gene30260-v1.0-hybrid, gene30277-v1.0-hybrid, gene30290-v1.0-hybrid, gene30303-v1.0-hybrid, gene30304-v1.0-hybrid, gene30305-v1.0-hybrid, gene30306-v1.0-hybrid, gene30365-v1.0-hybrid, gene30415-v1.0-hybrid, gene30423-v1.0-hybrid, gene30442-v1.0-hybrid, gene30445-v1.0-hybrid, gene30453-v1.0-hybrid, gene30456-v1.0-hybrid, gene30491-v1.0-hybrid, gene30494-v1.0-hybrid, gene30502-v1.0-hybrid,
gene30503-v1.0-hybrid, gene30504-v1.0-hybrid, gene30510-v1.0-hybrid, gene30511-v1.0-hybrid, gene30522-v1.0-hybrid, gene30586-v1.0-hybrid, gene30591-v1.0-hybrid, gene30627-v1.0-hybrid, gene30668-v1.0-hybrid, gene30693-v1.0-hybrid, gene30699-v1.0-hybrid, gene30733-v1.0-hybrid, gene30746-v1.0-hybrid, gene30747-v1.0-hybrid, gene30759-v1.0-hybrid, gene30803-v1.0-hybrid, gene30818-v1.0-hybrid, gene30831-v1.0-hybrid, gene30837-v1.0-hybrid, gene30852-v1.0-hybrid, gene30868-v1.0-hybrid, gene30869-v1.0-hybrid, gene30870-v1.0-hybrid, gene30871-v1.0-hybrid, gene30889-v1.0-hybrid,
gene30893-v1.0-hybrid, gene30894-v1.0-hybrid, gene30895-v1.0-hybrid, gene30928-v1.0-hybrid, gene30971-v1.0-hybrid, gene31002-v1.0-hybrid, gene31014-v1.0-hybrid, gene31041-v1.0-hybrid, gene31051-v1.0-hybrid, gene31058-v1.0-hybrid, gene31061-v1.0-hybrid, gene31088-v1.0-hybrid, gene31156-v1.0-hybrid, gene31160-v1.0-hybrid, gene31163-v1.0-hybrid, gene31187-v1.0-hybrid, gene31199-v1.0-hybrid, gene31204-v1.0-hybrid, gene31224-v1.0-hybrid, gene31243-v1.0-hybrid, gene31249-v1.0-hybrid, gene31261-v1.0-hybrid, gene31262-v1.0-hybrid, gene31277-v1.0-hybrid, gene31323-v1.0-hybrid,
gene31329-v1.0-hybrid, gene31340-v1.0-hybrid, gene31448-v1.0-hybrid, gene31451-v1.0-hybrid, gene31455-v1.0-hybrid, gene31477-v1.0-hybrid, gene31508-v1.0-hybrid, gene31509-v1.0-hybrid, gene31549-v1.0-hybrid, gene31551-v1.0-hybrid, gene31552-v1.0-hybrid, gene31553-v1.0-hybrid, gene31633-v1.0-hybrid, gene31634-v1.0-hybrid, gene31681-v1.0-hybrid, gene31703-v1.0-hybrid, gene31718-v1.0-hybrid, gene31738-v1.0-hybrid, gene31751-v1.0-hybrid, gene31796-v1.0-hybrid, gene31846-v1.0-hybrid, gene31878-v1.0-hybrid, gene31899-v1.0-hybrid, gene31940-v1.0-hybrid, gene31941-v1.0-hybrid,
gene31982-v1.0-hybrid, gene31983-v1.0-hybrid, gene31984-v1.0-hybrid, gene31985-v1.0-hybrid, gene32022-v1.0-hybrid, gene32023-v1.0-hybrid, gene32035-v1.0-hybrid, gene32036-v1.0-hybrid, gene32042-v1.0-hybrid, gene32043-v1.0-hybrid, gene32080-v1.0-hybrid, gene32081-v1.0-hybrid, gene32118-v1.0-hybrid, gene32120-v1.0-hybrid, gene32139-v1.0-hybrid, gene32159-v1.0-hybrid, gene32175-v1.0-hybrid, gene32224-v1.0-hybrid, gene32225-v1.0-hybrid, gene32231-v1.0-hybrid, gene32253-v1.0-hybrid, gene32273-v1.0-hybrid, gene32332-v1.0-hybrid, gene32352-v1.0-hybrid, gene32355-v1.0-hybrid,
gene32356-v1.0-hybrid, gene32372-v1.0-hybrid, gene32384-v1.0-hybrid, gene32392-v1.0-hybrid, gene32455-v1.0-hybrid, gene32469-v1.0-hybrid, gene32486-v1.0-hybrid, gene32509-v1.0-hybrid, gene32512-v1.0-hybrid, gene32540-v1.0-hybrid, gene32548-v1.0-hybrid, gene32612-v1.0-hybrid, gene32624-v1.0-hybrid, gene32641-v1.0-hybrid, gene32642-v1.0-hybrid, gene32644-v1.0-hybrid, gene32651-v1.0-hybrid, gene32652-v1.0-hybrid, gene32654-v1.0-hybrid, gene32661-v1.0-hybrid, gene32688-v1.0-hybrid, gene32700-v1.0-hybrid, gene33408-v1.0-hybrid, gene33849-v1.0-hybrid, gene33862-v1.0-hybrid,
gene33900-v1.0-hybrid, gene33940-v1.0-hybrid, gene34255-v1.0-hybrid, gene34260-v1.0-hybrid, gene34325-v1.0-hybrid, gene34345-v1.0-hybrid, gene34376-v1.0-hybrid, gene34380-v1.0-hybrid, gene34384-v1.0-hybrid, gene34434-v1.0-hybrid, gene34436-v1.0-hybrid, gene34462-v1.0-hybrid, gene34473-v1.0-hybrid, gene34475-v1.0-hybrid, gene34516-v1.0-hybrid, gene34558-v1.0-hybrid, gene34564-v1.0-hybrid, gene34595-v1.0-hybrid, gene34596-v1.0-hybrid, gene34641-v1.0-hybrid, gene34660-v1.0-hybrid, gene34683-v1.0-hybrid, gene34744-v1.0-hybrid, gene34753-v1.0-hybrid, gene34795-v1.0-hybrid,
gene34809-v1.0-hybrid, gene34830-v1.0-hybrid, gene34861-v1.0-hybrid, gene34862-v1.0-hybrid, gene34872-v1.0-hybrid, gene34910-v1.0-hybrid, gene34920-v1.0-hybrid, gene35095-v1.0-hybrid, gene35098-v1.0-hybrid, gene35125-v1.0-hybrid, gene35150-v1.0-hybrid, gene35156-v1.0-hybrid, gene35206-v1.0-hybrid, gene35227-v1.0-hybrid
